Organism: Oropetium thomaeum
Source: MapMan bin assignment (PLAZA 5.0)

Genes assigned to this bin (6):
Ot_Chr9_g23339, Ot_Chr7_g13180, Ot_Chr9_gn39596, Ot_Chr9_g23341, Ot_Chr5_g03497, Ot_Chr3_g12650

MapMan bin: Amino acid metabolism > degradation > aromatic amino acid > aromatic amino acid decarboxylase
Identifier: 4.2.8.3
Parent bin: Amino acid metabolism > degradation > aromatic amino acid
